CMP-3-deoxy-D-manno-octulosonate biosynthesis in Pseudomonas laurentiana

Class: Nucleotide-sugar biosynthesis. Proteins placed by automatic annotation (unreviewed entries).

Sub-pathway: CMP-3-deoxy-D-manno-octulosonate from 3-deoxy-D-manno-octulosonate and CTP
Step 1 of 1: 3-deoxy-manno-octulosonate cytidylyltransferase (EC 2.7.7.38). Genes: kdsB (G3O07_08795, A0A6I5RQ78)
  3-deoxy-alpha-D-manno-oct-2-ulosonate + CTP = CMP-3-deoxy-beta-D-manno-octulosonate + diphosphate [RHEA:23448]
